# RNA biosynthesis > transcriptional regulation > transcription factor (ARID)

Organism: Actinidia chinensis
Source: MapMan bin assignment (PLAZA 5.0)

Genes assigned to this bin (9):
Actinidia02834, Actinidia28620, Actinidia17983, Actinidia33599, Actinidia20589, Actinidia14576, Actinidia37904, Actinidia18414, Actinidia17084

Identifier: 15.5.25
Parent bin: RNA biosynthesis > transcriptional regulation
